# Multi-process regulation > phosphatidylinositol and inositol phosphate system > biosynthesis > phosphatidylinositol kinase activities

Organism: Utricularia gibba
Source: MapMan bin assignment (PLAZA 5.0)

Multi-process regulation > phosphatidylinositol and inositol phosphate system > biosynthesis > phosphatidylinositol kinase activities > phosphatidylinositol 4-kinase activities (7):
unitig_27.g25223, unitig_52.g17153, unitig_52.g17244, unitig_61.g25998, unitig_62.g23702, unitig_62.g23792, unitig_8.g3967

Multi-process regulation > phosphatidylinositol and inositol phosphate system > biosynthesis > phosphatidylinositol kinase activities > phosphatidylinositol 4-phosphate 5-kinase (PIP5K) (7):
- unitig_747.g21484
- unitig_8.g4335
- unitig_46.g18829
- unitig_37.g12789
- unitig_0.g2125
- unitig_51.g30980
- unitig_26.g9603

Multi-process regulation > phosphatidylinositol and inositol phosphate system > biosynthesis > phosphatidylinositol kinase activities > phosphatidylinositol 3-phosphate 5-kinase (FAB1) (5):
unitig_21.g20024, unitig_0.g2225, unitig_26.g10016, unitig_0.g2332, unitig_26.g8916

Multi-process regulation > phosphatidylinositol and inositol phosphate system > biosynthesis > phosphatidylinositol kinase activities > phosphatidylinositol 3,5-bisphosphate biosynthesis scaffold protein (VAC14) (2):
- unitig_85.g27249
- unitig_699.g19262

Identifier: 27.5.1.4
Parent bin: Multi-process regulation > phosphatidylinositol and inositol phosphate system > biosynthesis
Child terms with annotated genes: Multi-process regulation > phosphatidylinositol and inositol phosphate system > biosynthesis > phosphatidylinositol kinase activities > phosphatidylinositol 4-kinase activities (7); Multi-process regulation > phosphatidylinositol and inositol phosphate system > biosynthesis > phosphatidylinositol kinase activities > phosphatidylinositol 4-phosphate 5-kinase (PIP5K) (7); Multi-process regulation > phosphatidylinositol and inositol phosphate system > biosynthesis > phosphatidylinositol kinase activities > phosphatidylinositol 3-phosphate 5-kinase (FAB1) (5); Multi-process regulation > phosphatidylinositol and inositol phosphate system > biosynthesis > phosphatidylinositol kinase activities > phosphatidylinositol 3,5-bisphosphate biosynthesis scaffold protein (VAC14) (2)
